# Ascorbate and aldarate metabolism - Acinetobacter wuhouensis
KEGG pathway awu00053
Organism: Acinetobacter wuhouensis (Prokaryotes > Bacteria > other Gammaproteobacteria > Acinetobacter)
The steps and any description are KEGG's general ones. This genome's genes are matched to them by orthology.
Class: Metabolism > Carbohydrate metabolism

[UDP-GlcA/GalA biosynthesis, UDP-Glc => UDP-GlcA => UDP-GalA (module M00999, complete in this genome)]
(1) UDP-glucose => UDP-glucuronate. UDP-glucose + H2O + 2 NAD+ <=> UDP-glucuronate + 2 NADH + 2 H+ (R00286, EC 1.1.1.22). Catalysed by UDPglucose 6-dehydrogenase: BEN71_03870, BEN71_18405.
(2) UDP-glucuronate <=> UDP-D-galacturonate (R01385, EC 5.1.3.6). Catalysed by UDP-glucuronate 4-epimerase: BEN71_03865.

[Modules complete in this genome]
  UDP-GlcA/GalA biosynthesis, UDP-Glc => UDP-GlcA => UDP-GalA (M00999)
